Organism: Tumebacillus permanentifrigoris. Proteins placed by automatic annotation (unreviewed entries).

Sub-pathway: menaquinol from 1,4-dihydroxy-2-naphthoate
Step 1 of 2: 1,4-dihydroxy-2-naphthoate polyprenyltransferase (EC 2.5.1.74). Genes: menA (C7459_11289, A0A316D8L0)
  an all-trans-polyprenyl diphosphate + 1,4-dihydroxy-2-naphthoate + H(+) = a 2-demethylmenaquinol + CO2 + diphosphate [RHEA:26478]
Step 2 of 2: demethylmenaquinone methyltransferase (EC 2.1.1.163). Genes: menG (C7459_11962, A0A316D4A0)
  a 2-demethylmenaquinol + S-adenosyl-L-methionine = a menaquinol + S-adenosyl-L-homocysteine + H(+) [RHEA:42640]

Not placed at a step:
Member: futalosine hydrolase (EC 3.2.2.26). Genes: mqnB (C7459_104133, A0A316DXU1)
  futalosine + H2O = dehypoxanthine futalosine + hypoxanthine [RHEA:25904]
Member: aminodeoxyfutalosine synthase (EC 2.5.1.120). Genes: mqnE (C7459_11960, A0A316D5S2)
  3-[(1-carboxyvinyl)-oxy]benzoate + S-adenosyl-L-methionine + H2O = 6-amino-6-deoxyfutalosine + hydrogencarbonate + L-methionine + H(+) [RHEA:33075]
Member: cyclic dehypoxanthinyl futalosine synthase (EC 1.21.98.1). Genes: mqnC (C7459_11958, A0A316DR37)
  dehypoxanthine futalosine + S-adenosyl-L-methionine = cyclic dehypoxanthinylfutalosinate + 5'-deoxyadenosine + L-methionine + H(+) [RHEA:33083]
Member: 5,8-dihydroxy-2-naphthoate synthase (EC 4.1.99.29). Genes: mqnD (C7459_104132, A0A316DDR1)
  cyclic dehypoxanthinylfutalosinate = 1,4-dihydroxy-6-naphthoate + dihydroxyacetone [RHEA:33087]
Member: chorismate dehydratase (EC 4.2.1.151). Genes: mqnA (C7459_11959, A0A316D3W0)
  chorismate = 3-[(1-carboxyvinyl)-oxy]benzoate + H2O [RHEA:40051]

Pathway: menaquinone biosynthesis (quinol/quinone metabolism) in Tumebacillus permanentifrigoris.
